DUMP biosynthesis in Orrella dioscoreae

Class: Pyrimidine metabolism. Proteins placed by automatic annotation (unreviewed entries).

Sub-pathway: dUMP from dCTP (dUTP route)
Step 1 of 2: dCTP deaminase (EC 3.5.4.13). Genes: dcd (ODI_R3805, A0A1C3K2V3)
  dCTP + H2O + H(+) = dUTP + NH4(+) [RHEA:22680]
Step 2 of 2: dUTP diphosphatase (EC 3.6.1.23). Genes: dut (ODI_R1791, A0A1C3K187)
  dUTP + H2O = dUMP + diphosphate + H(+) [RHEA:10248]
